EMBL GEMs Alkanindiges illinoisensis DSM 15370: Anaplerotic Reactions
Organism: Alkanindiges illinoisensis DSM 15370
6 reactions and 6 genes.
The model file names no subsystems; reactions are grouped by the subsystem or pathway that their identifiers have in BiGG, VMH, KEGG or MetaCyc, so a group may be only a fragment of its pathway.

reaction | equation | compartment | EC | gene rule | PMID
Isocitrate lyase | Isocitrate → Glyoxylate + Succinate | cytosol | 4.1.3.1 | WP_026471294.1 | -
Malate synthase | Acetyl-CoA + Glyoxylate + H2O → CoA + H+ + L-Malate | cytosol | 2.3.3.9 | WP_026470488.1 | -
Malic enzyme (NADP) | L-Malate + NADP+ → CO2 + NADPH + Pyruvate | cytosol | 1.1.1.40 | WP_026469976.1 | -
Inorganic diphosphatase | H2O + Diphosphate → H+ + 2 Phosphate | cytosol | 3.6.1.1 | WP_026471694.1 | -
Phosphoenolpyruvate carboxylase | CO2 + H2O + Phosphoenolpyruvate → H+ + Oxaloacetate + Phosphate | cytosol | 4.1.1.31 | WP_084494906.1 | -
Phosphoenolpyruvate carboxykinase | ATP + Oxaloacetate → ADP + CO2 + Phosphoenolpyruvate | cytosol | 4.1.1.49 | WP_026469910.1 | -